Redox homeostasis > glutathione-based redox regulation > glutathione S-transferase activities > class lambda glutathione S-transferase
Populus trichocarpa, MapMan bin assignment (PLAZA 5.0)

Identifier: 10.3.3.5
Parent bin: Redox homeostasis > glutathione-based redox regulation > glutathione S-transferase activities

Genes assigned to this bin (4):
- LOC7467597 (glutathione S-transferase L3)
- LOC18100253 (glutathione S-transferase L3)
- LOC7457899 (protein IN2-1 homolog B)
- LOC7489615 (protein IN2-1 homolog B)
